Organism: Sediminihabitans luteus. Proteins placed by automatic annotation (unreviewed entries).

Member: cytochrome-c oxidase (EC 7.1.1.9). Genes: CLV28_1530 (A0A2M9CQD4)
  4 Fe(II)-[cytochrome c] + O2 + 8 H(+)(in) = 4 Fe(III)-[cytochrome c] + 2 H2O + 4 H(+)(out) [RHEA:11436]

Pathway: oxidative phosphorylation (energy metabolism) in Sediminihabitans luteus.
